A KEGG organism pathway
Organism: Galdieria sulphuraria (Eukaryotes > Plants > Red algae > Bangiophyceae)
Genes are placed on KEGG's reference pathway by orthology. The organism may not use every step.

[Interactions and regulation (reference wiring, genes placed by orthology)]
Sulfate/Thiosulfate is linked to the complex of cysW/Gasu_39980 [cysW] + cysT (relation type not given).

[Genes]
cysT (JL72_p036): sulfate transport system permease protein [K02046]
Gasu_39980: [pt] ABC transporter, sulfate transport, permease protein [K02047]
cysW (JL72_p037): sulfate transport system permease protein [K02047]
Gasu_50620: ABC transporter, subfamily B, ATP-binding & transmembrane domain [K05657]
Gasu_39620: ABC transporter, subfamily B, ATP-binding & transmembrane domain isoform 1 [K05658; EC 7.6.2.2]
Gasu_18250: ABC transporter, subfamily B, ATP-binding & transmembrane domain [K05662]
Gasu_05950: ABC transporter, multidrug-resistance, ATP-binding & transmembrane domain [K05665; EC 7.6.2.3]
Gasu_60500: ABC transporter, multidrug-resistance, ATP-binding & transmembrane domain [K05665; EC 7.6.2.3]
Gasu_41780: ABC transporter, ATP-binding & transmembrane domain [K05677; EC 7.6.2.4]
Gasu_29430: ABC transporter, ATP-binding & transmembrane domain [K05678; EC 7.6.2.8]
Gasu_10370: ABC transporter, ATP-binding protein isoform 1 [K05681]
Gasu_16000: ABC transporter, ATP-binding protein isoform 1 [K05681]
Gasu_34860: ABC transporter, ATP-binding protein [K05681]
Gasu_41970: ABC transporter, ATP-binding protein [K05681]
Gasu_48360: ABC transporter, ATP-binding protein [K05681]
Gasu_29800: ABC transporter, ATP-binding protein [K08711]

The pathway described above: ABC transporters - Galdieria sulphuraria
KEGG pathway gsl02010
Class: Environmental Information Processing > Membrane transport

The ATP-binding cassette (ABC) transporters form one of the largest known protein families, and are widespread in bacteria, archaea, and eukaryotes. They couple ATP hydrolysis to active transport of a wide variety of substrates such as ions, sugars, lipids, sterols, peptides, proteins, and drugs. The structure of a prokaryotic ABC transporter usually consists of three components; typically two integral membrane proteins each having six transmembrane segments, two peripheral proteins that bind and hydrolyze ATP, and a periplasmic (or lipoprotein) substrate-binding protein. Many of the genes for the three components form operons as in fact observed in many bacterial and archaeal genomes. On the other hand, in a typical eukaryotic ABC transporter, the membrane spanning protein and the ATP-binding protein are fused, forming a multi-domain protein with the membrane-spanning domain (MSD) and the nucleotide-binding domain (NBD).
